Organism: Lonicera japonica
Source: MapMan bin assignment (PLAZA 5.0)

Genes assigned to this bin (2):
- Lj6A778G59
- Lj5A708G44

MapMan bin: RNA processing > pre-mRNA splicing > spliceosome assembly and disassembly > RNA helicase activities > RNA helicase (Prp22)
Identifier: 16.2.7.1.7
Parent bin: RNA processing > pre-mRNA splicing > spliceosome assembly and disassembly > RNA helicase activities
